Organism: Sinimarinibacterium flocculans. Proteins placed by automatic annotation (unreviewed entries).

Sub-pathway: L-histidine from 5-phospho-alpha-D-ribose 1-diphosphate
Step 1 of 9: ATP phosphoribosyltransferase (EC 2.4.2.17). Genes: hisG (C8D93_103114, A0A318EJW3)
  1-(5-phospho-beta-D-ribosyl)-ATP + diphosphate = 5-phospho-alpha-D-ribose 1-diphosphate + ATP [RHEA:18473]
Step 2 of 9: phosphoribosyl-ATP diphosphatase (EC 3.6.1.31). Genes: hisE (C8D93_11177, A0A318E6X7)
  1-(5-phospho-beta-D-ribosyl)-ATP + H2O = 1-(5-phospho-beta-D-ribosyl)-5'-AMP + diphosphate + H(+) [RHEA:22828]
Step 3 of 9: phosphoribosyl-AMP cyclohydrolase (EC 3.5.4.19); phosphoribosyl-ATP diphosphatase (EC 3.6.1.31). Genes: hisI (C8D93_108140, A0A318E4N6)
  1-(5-phospho-beta-D-ribosyl)-5'-AMP + H2O = 1-(5-phospho-beta-D-ribosyl)-5-[(5-phospho-beta-D-ribosylamino)methylideneamino]imidazole-4-carboxamide [RHEA:20049]
  1-(5-phospho-beta-D-ribosyl)-ATP + H2O = 1-(5-phospho-beta-D-ribosyl)-5'-AMP + diphosphate + H(+) [RHEA:22828]
Step 4 of 9: 1-(5-phosphoribosyl)-5-[(5-phosphoribosylamino)methylideneamino]imidazole-4-carboxamide isomerase (EC 5.3.1.16). Genes: hisA (C8D93_11179, A0A318E812)
  1-(5-phospho-beta-D-ribosyl)-5-[(5-phospho-beta-D-ribosylamino)methylideneamino]imidazole-4-carboxamide = 5-[(5-phospho-1-deoxy-D-ribulos-1-ylimino)methylamino]-1-(5-phospho-beta-D-ribosyl)imidazole-4-carboxamide [RHEA:15469]
Step 5 of 9: imidazole glycerol-phosphate synthase (EC 4.3.2.10). Genes: hisF (C8D93_11178, A0A318E1W2)
  5-[(5-phospho-1-deoxy-D-ribulos-1-ylimino)methylamino]-1-(5-phospho-beta-D-ribosyl)imidazole-4-carboxamide + L-glutamine = D-erythro-1-(imidazol-4-yl)glycerol 3-phosphate + 5-amino-1-(5-phospho-beta-D-ribosyl)imidazole-4-carboxamide + L-glutamate + H(+) [RHEA:24793]
Step 5 of 9: imidazole glycerol-phosphate synthase (EC 4.3.2.10); glutaminase (EC 3.5.1.2). Genes: hisH (C8D93_11180, A0A318E776)
  5-[(5-phospho-1-deoxy-D-ribulos-1-ylimino)methylamino]-1-(5-phospho-beta-D-ribosyl)imidazole-4-carboxamide + L-glutamine = D-erythro-1-(imidazol-4-yl)glycerol 3-phosphate + 5-amino-1-(5-phospho-beta-D-ribosyl)imidazole-4-carboxamide + L-glutamate + H(+) [RHEA:24793]
  L-glutamine + H2O = L-glutamate + NH4(+) [RHEA:15889]
Step 6 of 9: imidazoleglycerol-phosphate dehydratase (EC 4.2.1.19). Genes: hisB (C8D93_11181, A0A318EBS2)
  D-erythro-1-(imidazol-4-yl)glycerol 3-phosphate = 3-(imidazol-4-yl)-2-oxopropyl phosphate + H2O [RHEA:11040]
Step 7 of 9: histidinol-phosphate transaminase (EC 2.6.1.9). Genes: hisC (C8D93_101581, A0A318EFF7)
  L-histidinol phosphate + 2-oxoglutarate = 3-(imidazol-4-yl)-2-oxopropyl phosphate + L-glutamate [RHEA:23744]
Step 9 of 9: histidinol dehydrogenase (EC 1.1.1.23). Genes: hisD (C8D93_103113, A0A318EFL2)
  L-histidinol + 2 NAD(+) + H2O = L-histidine + 2 NADH + 3 H(+) [RHEA:20641]

Not placed at a step:
Other members. Genes: hisZ (C8D93_101152, A0A318EJP7)

Pathway: L-histidine biosynthesis (amino-acid biosynthesis) in Sinimarinibacterium flocculans.
